Exchange and demand reactions in Pantoea stewartii
Subsystem of Pantoea.stewartii_3_model (LanCong07/maize), a genome-scale metabolic model of Pantoea stewartii. It holds 7 reactions.

Boundary reactions, extracellular space, both ways: 2-Oxobutanoate; N-Acetyl-D-glucosamine 1-phosphate; Cellobiose; Propanoyl phosphate; Quinate; D-tartrate.
Boundary reactions, cytosol, leaves the system: 4-Hydroxy-benzyl alcohol.